Organism: Williamsoniiplasma lucivorax. Proteins placed by automatic annotation (unreviewed entries).

Other members. Genes: lspA (ELUCI_v1c05520, A0A2S5RDP5)

Pathway: lipoprotein biosynthesis (signal peptide cleavage) (protein modification) in Williamsoniiplasma lucivorax.
